# Terpenoid backbone biosynthesis - Capnocytophaga cynodegmi
KEGG pathway ccyn00900
Organism: Capnocytophaga cynodegmi (Prokaryotes > Bacteria > Bacteroidota > Capnocytophaga)
Derived from the reference map by orthology, which does not show that the pathway is active here.
Class: Metabolism > Metabolism of terpenoids and polyketides

Terpenoids, also known as isoprenoids, are a large class of natural products consisting of isoprene (C5) units. There are two biosynthetic pathways, the mevalonate pathway and the non-mevalonate pathway or the MEP/DOXP pathway, for the terpenoid building blocks: isopentenyl diphosphate (IPP) and dimethylallyl diphosphate (DMAPP). The action of prenyltransferases then generates higher-order building blocks: geranyl diphosphate (GPP), farsenyl diphosphate (FPP), and geranylgeranyl diphosphate (GGPP), which are the precursors of monoterpenoids (C10), sesquiterpenoids (C15), and diterpenoids (C20), respectively. Condensation of these building blocks gives rise to the precursors of sterols (C30) and carotenoids (C40). The MEP/DOXP pathway is absent in higher animals and fungi, but in green plants the MEP/DOXP and mevalonate pathways co-exist in separate cellular compartments. The MEP/DOXP pathway, operating in the plastids, is responsible for the formation of essential oil monoterpenes and linalyl acetate, some sesquiterpenes, diterpenes, and carotenoids and phytol. The mevalonate pathway, operating in the cytosol, gives rise to triterpenes, sterols, and most sesquiterpenes.

[C10-C20 isoprenoid biosynthesis, bacteria (module M00364, complete in this genome)]
Step 1: Dimethylallyl diphosphate + Isopentenyl diphosphate => Geranyl diphosphate. Dimethylallyl diphosphate + Isopentenyl diphosphate <=> Diphosphate + Geranyl diphosphate (R01658, EC 2.5.1.1). Catalysed by geranylgeranyl diphosphate synthase, type II: CGC48_00030.
Step 2: Geranyl diphosphate + Isopentenyl diphosphate => trans,trans-Farnesyl diphosphate. Geranyl diphosphate + Isopentenyl diphosphate <=> Diphosphate + trans,trans-Farnesyl diphosphate (R02003, EC 2.5.1.10). Catalysed by geranylgeranyl diphosphate synthase, type II: CGC48_00030.
Step 3: trans,trans-Farnesyl diphosphate + Isopentenyl diphosphate => Geranylgeranyl diphosphate. trans,trans-Farnesyl diphosphate + Isopentenyl diphosphate <=> Diphosphate + Geranylgeranyl diphosphate (R02061, EC 2.5.1.29). Catalysed by geranylgeranyl diphosphate synthase, type II: CGC48_00030.

[Further reactions]
  (S)-3-Hydroxy-3-methylglutaryl-CoA <=> (R)-Mevalonate. (R)-Mevalonate + CoA + 2 NAD+ <=> (S)-3-Hydroxy-3-methylglutaryl-CoA + 2 NADH + 2 H+ (R02081, EC 1.1.1.88). Catalysed by hydroxymethylglutaryl-CoA reductase: CGC48_04935.
  (R)-Mevalonate => (R)-5-Phosphomevalonate. ATP + (R)-Mevalonate <=> ADP + (R)-5-Phosphomevalonate (R02245, EC 2.7.1.36). Catalysed by mevalonate kinase: CGC48_07470.
  Isopentenyl diphosphate <=> Dimethylallyl diphosphate (R01123, EC 5.3.3.2). Catalysed by isopentenyl-diphosphate Delta-isomerase: CGC48_11070.
  D-Glyceraldehyde 3-phosphate + Pyruvate <=> 1-Deoxy-D-xylulose 5-phosphate. Pyruvate + D-Glyceraldehyde 3-phosphate <=> 1-Deoxy-D-xylulose 5-phosphate + CO2 (R05636, EC 2.2.1.7). Catalysed by 1-deoxy-D-xylulose-5-phosphate synthase: CGC48_06350.
  (R)-5-Diphosphomevalonate => Isopentenyl diphosphate. ATP + (R)-5-Diphosphomevalonate <=> ADP + Orthophosphate + Isopentenyl diphosphate + CO2 (R01121, EC 4.1.1.33). Catalysed by diphosphomevalonate decarboxylase: CGC48_07480.
  trans,trans-Farnesyl diphosphate => di-trans,poly-cis-Undecaprenyl diphosphate. trans,trans-Farnesyl diphosphate + 8 Isopentenyl diphosphate <=> di-trans,poly-cis-Undecaprenyl diphosphate + 8 Diphosphate (R06447, EC 2.5.1.31). Catalysed by undecaprenyl diphosphate synthase: CGC48_10290.
  trans,trans-Farnesyl diphosphate => all-trans-Octaprenyl diphosphate. trans,trans-Farnesyl diphosphate + 5 Isopentenyl diphosphate <=> all-trans-Octaprenyl diphosphate + 5 Diphosphate (R09248, EC 2.5.1.90). Catalysed by octaprenyl-diphosphate synthase: CGC48_07225.

[Compounds on the reference map, across all species]
Pyruvate; Acetyl-CoA; D-Glyceraldehyde 3-phosphate; Isopentenyl diphosphate; Dimethylallyl diphosphate; Acetoacetyl-CoA; Geranyl diphosphate; Geranylgeranyl diphosphate; (S)-3-Hydroxy-3-methylglutaryl-CoA; (R)-Mevalonate; trans,trans-Farnesyl diphosphate; (R)-5-Phosphomevalonate; (2E,6E)-Farnesol; (R)-5-Diphosphomevalonate; all-trans-Hexaprenyl diphosphate; cis-1,4-Polyisoprene; 2-trans,6-trans-Farnesal; all-trans-Nonaprenyl diphosphate; all-trans-Octaprenyl diphosphate; all-trans-Heptaprenyl diphosphate; Protein C-terminal S-farnesyl-L-cysteine; di-trans,poly-cis-Undecaprenyl diphosphate; Protein C-terminal S-farnesyl-L-cysteine methyl ester; Phytyl diphosphate; ditrans,polycis-Polyprenyl diphosphate; Polyprenol; 2-C-Methyl-D-erythritol 4-phosphate; 4-(Cytidine 5'-diphospho)-2-C-methyl-D-erythritol; 2-Phospho-4-(cytidine 5'-diphospho)-2-C-methyl-D-erythritol; 1-Deoxy-D-xylulose 5-phosphate; 2-C-Methyl-D-erythritol 2,4-cyclodiphosphate; 1-Hydroxy-2-methyl-2-butenyl 4-diphosphate; Isoprene; 2-cis,6-trans-Farnesyl diphosphate; all-trans-Decaprenyl diphosphate; trans,octacis-Decaprenyl diphosphate; Farnesylcysteine; 2-cis,6-cis-Farnesyl diphosphate; tritrans,heptacis-Undecaprenyl diphosphate; trans,polycis-Polyprenyl diphosphate; S-Farnesyl protein; trans,trans-Farnesyl phosphate; Isopentenyl phosphate; (R)-Mevalonate 3-phosphate; (R)-Mevalonate 3,5-bisphosphate; trans-Anhydromevalonate 5-phosphate

[Modules complete in this genome]
  C10-C20 isoprenoid biosynthesis, bacteria (M00364)

[Related pathways]
  Glycolysis / Gluconeogenesis; Ubiquinone and other terpenoid-quinone biosynthesis; Cysteine and methionine metabolism
